EMBL GEMs Oscillatoria acuminata PCC 6304: Exchange and demand reactions
Organism: Oscillatoria acuminata PCC 6304
119 reactions.

Boundary reactions, extracellular space, both ways: D-Glucose; H2O; Meso-2,6-Diaminoheptanedioate; H+; Bicarbonate; L-Leucine; 3-Hydroxypropanoate; 3-Methylbutanoic acid; 4-Hydroxybenzoate; L-Alanine; 4-Hydroxy-L-threonine; Chloride; L-alanine-D-glutamate-meso-2,6-diaminoheptanedioate-D-alanine; L-Arabinose; Acetaldehyde; Acetate; Choline; Phosphate; Adenosine; Ammonium; Adenine; 2-Oxoglutarate; L-Malate; D-Alanyl-D-alanine; D-Alanine; Glycine; L-Arginine; N-Acetyl-D-glucosamine(anhydrous)N-Acetylmuramic acid; Fe3+; L-Lysine; L-Aspartate; Potassium; L-Proline; Methanol; Butyrate (n-C4:0); Calcium; 1,5-Diaminopentane; Cellulose (n=4 repeating units); Choline sulfate; Citrate; Magnesium; Mn2+; Co2+; Zinc; Succinate; Formate; Oxalate; CO2; Cu2+; O2; Cytidine; Deoxyadenosine; Deoxycytidine; D-Lactate; D-Serine; Deoxyuridine; Celluose (n=500 repeating units, beta-1,4 glc); Ethanolamine; Ethanol; H2; Fe2+; Enterochelin; D-Fructose; Fumarate; D-Glucose 1-phosphate; Sn-Glycero-3-phosphoethanolamine; Alpha-D-Galactose 1-phosphate; D-Galactose; Galactitol; Reduced glutathione; D-Glucarate; D-Glucuronate; Beta-1,3/1,4-glucan (Barley, n=1500, Glc beta1->3,4 Glc); Beta-1,3/1,4-glucan (Barley, n=6, Glc beta1->3,4 Glc); Beta-1,3/1,4-glucan (Barley, n=4, Glc beta1->3,4 Glc); Glycerol 3-phosphate; Glycine betaine; Glycerol; Guanine; Hydrogen sulfide; 4-Hydroxyphenylacetate; Hypoxanthine; Indole 3 acetaldehyde; L-Isoleucine; Maltoheptaose; D-Mannose; Melibiose; Methanesulfonate; Nitrogen; NMN; Nitrite; N Ribosylnicotinamide C11H15N2O5; Nitrate; Nitric oxide; Uridine; Undecaprenyl diphosphate galactose-rhamnose-mannose-abequose-acetyl; Propionate (n-C3:0); Putrescine; Pyridoxine; Pyruvate; Sulfate; L-Valine; Spermidine; Salmochelin-S4; D-Sorbitol; Sulfur; D-tartrate; Thymidine; Toluene; Undecaprenyl phosphate; Xylan (12 backbone units, 3 glcur side chain); Xylan (4 backbone units, 1 glcur side chain); Xylan (8 backbone units, 2 glcur side chain).
Boundary reactions, cytosol, leaves the system: 2-Octaprenyl-6-hydroxyphenol; 4-Hydroxy-benzyl alcohol; 5'-deoxyribose; Heme O; Lipoate (protein bound); Siroheme.